# Arginine biosynthesis - Flavobacterium covae
KEGG pathway fcv00220
Organism: Flavobacterium covae (Prokaryotes > Bacteria > Bacteroidota > Flavobacterium)
Derived from the reference map by orthology, which does not show that the pathway is active here.
Class: Metabolism > Amino acid metabolism

## Arginine biosynthesis, glutamate => acetylcitrulline => arginine (module M00845, partly present)
1) L-Glutamate => N-Acetyl-L-glutamate. Reaction R00259. No gene is listed for this step.
2) N-Acetyl-L-glutamate => N-Acetyl-L-glutamate 5-phosphate. ATP + N-Acetyl-L-glutamate <=> ADP + N-Acetyl-L-glutamate 5-phosphate (R02649, EC 2.7.2.8). Catalysed by acetylglutamate kinase: AWN65_14360.
3) N-Acetyl-L-glutamate 5-phosphate => N-Acetyl-L-glutamate 5-semialdehyde. N-Acetyl-L-glutamate 5-semialdehyde + Orthophosphate + NADP+ <=> N-Acetyl-L-glutamate 5-phosphate + NADPH + H+ (R03443, EC 1.2.1.38). Catalysed by N-acetyl-gamma-glutamyl-phosphate reductase: AWN65_14345.
4) N-Acetyl-L-glutamate 5-semialdehyde => N-Acetylornithine. N-Acetylornithine + 2-Oxoglutarate <=> N-Acetyl-L-glutamate 5-semialdehyde + L-Glutamate (R02283, EC 2.6.1.11). Catalysed by acetylornithine/N-succinyldiaminopimelate aminotransferase: AWN65_05025, AWN65_14350.
5) N-Acetylornithine + Carbamoyl phosphate => N-Acetyl-L-citrulline. Reaction R07245. No gene is listed for this step.
6) N-Acetyl-L-citrulline => L-Citrulline. N-Acetyl-L-citrulline + H2O <=> Acetate + L-Citrulline (R09107, EC 3.5.1.16). Catalysed by acetylornithine deacetylase: AWN65_14365.
7) L-Citrulline + L-Aspartate => N-(L-Arginino)succinate. ATP + L-Citrulline + L-Aspartate <=> AMP + Diphosphate + N-(L-Arginino)succinate (R01954, EC 6.3.4.5). Catalysed by argininosuccinate synthase: AWN65_14340.
8) N-(L-Arginino)succinate => L-Arginine + Fumarate. N-(L-Arginino)succinate <=> Fumarate + L-Arginine (R01086, EC 4.3.2.1). Catalysed by argininosuccinate lyase: AWN65_14370.

## Ornithine-ammonia cycle (module M00978, partly present)
1) Ammonia => L-Glutamine. ATP + L-Glutamate + Ammonia <=> ADP + Orthophosphate + L-Glutamine (R00253, EC 6.3.1.2). Catalysed by glutamine synthetase: AWN65_06185.
2) L-Glutamine => Carbamoyl phosphate. 2 ATP + L-Glutamine + HCO3- + H2O <=> 2 ADP + Orthophosphate + L-Glutamate + Carbamoyl phosphate (R00575, EC 6.3.5.5). Catalysed by carbamoyl-phosphate synthase large subunit: AWN65_08770; carbamoyl-phosphate synthase small subunit: AWN65_10670.
3) Carbamoyl phosphate => L-Citrulline. Reaction R01398. No gene is listed for this step.
4) L-Citrulline => N-(L-Arginino)succinate. Reaction R01954 (AWN65_14340), as in step 7 of module M00845.
5) N-(L-Arginino)succinate => L-Arginine. Reaction R01086 (AWN65_14370), as in step 8 of module M00845.
6) L-Arginine => CO2 + Ammonia. Reaction R13308. No gene is listed for this step.

## Further reactions
- N-Acetylornithine => L-Ornithine. N-Acetylornithine + H2O <=> Acetate + L-Ornithine (R00669, EC 3.5.1.16). Catalysed by acetylornithine deacetylase: AWN65_14365.
- L-Arginine => L-Ornithine + Urea. L-Arginine + H2O <=> L-Ornithine + Urea (R00551, EC 3.5.3.1). Catalysed by arginase: AWN65_10555.
- L-Glutamate <=> Ammonia. L-Glutamate + NADP+ + H2O <=> 2-Oxoglutarate + Ammonia + NADPH + H+ (R00248, EC 1.4.1.4). Catalysed by glutamate dehydrogenase (NADP+): AWN65_01070.
- L-Glutamine => Ammonia. L-Glutamine + H2O <=> L-Glutamate + Ammonia (R00256, EC 6.3.5.5). Catalysed by carbamoyl-phosphate synthase large subunit: AWN65_08770; carbamoyl-phosphate synthase small subunit: AWN65_10670.
- 2-Oxoglutarate => L-Glutamate. L-Aspartate + 2-Oxoglutarate <=> Oxaloacetate + L-Glutamate (R00355, EC 2.6.1.1). Catalysed by aspartate aminotransferase: AWN65_01785, AWN65_06075.
